# Polyketide sugar unit biosynthesis - Occallatibacter riparius
KEGG pathway orp00523
Organism: Occallatibacter riparius (Prokaryotes > Bacteria > Acidobacteriota > Occallatibacter)
Genes are placed on KEGG's reference pathway by orthology. The organism may not use every step.
Only part of this genome's gene assignments is listed here.
Class: Metabolism > Metabolism of terpenoids and polyketides

[Reactions]
- dTDP-4-oxo-6-deoxy-D-glucose <=> dTDP-4-dehydro-beta-L-rhamnose (R06514, EC 5.1.3.13). Catalysed by dTDP-4-dehydrorhamnose 3,5-epimerase: rfbC (MOP44_09355).
- dTDP-6-deoxy-beta-L-talose <=> dTDP-L-rhamnose (R10279, EC 5.1.3.25). Catalysed by dTDP-L-rhamnose 4-epimerase: MOP44_13565.
